AMP biosynthesis via salvage pathway in Streptococcus infantis ATCC 700779

Class: Purine metabolism. Proteins placed by automatic annotation (unreviewed entries).

Sub-pathway: AMP from ADP
Step 1 of 1: adenylate kinase (EC 2.7.4.3). Genes: adk (HMPREF9423_1381, E8K1L8)
  AMP + ATP = 2 ADP [RHEA:12973]

Sub-pathway: AMP from adenine
Step 1 of 1: adenine phosphoribosyltransferase (EC 2.4.2.7). Genes: apt (HMPREF9423_0347, E8JYI1)
  AMP + diphosphate = 5-phospho-alpha-D-ribose 1-diphosphate + adenine [RHEA:16609]
